UMP biosynthesis via de novo pathway in Thermomonas carbonis

Class: Pyrimidine metabolism. Proteins placed by automatic annotation (unreviewed entries).

Sub-pathway: (S)-dihydroorotate from bicarbonate
Step 1 of 3: carbamoyl-phosphate synthase (glutamine-hydrolyzing) (EC 6.3.5.5); glutaminase (EC 3.5.1.2). Genes: carA (H9L16_12910, A0A7G9SNY4)
  hydrogencarbonate + L-glutamine + 2 ATP + H2O = carbamoyl phosphate + L-glutamate + 2 ADP + phosphate + 2 H(+) [RHEA:18633]
  L-glutamine + H2O = L-glutamate + NH4(+) [RHEA:15889]
Step 1 of 3: carbamoyl-phosphate synthase (glutamine-hydrolyzing) (EC 6.3.5.5); carbamoyl-phosphate synthase (ammonia) (EC 6.3.4.16). Genes: carB (H9L16_12915, A0A7G9SNY5)
  hydrogencarbonate + L-glutamine + 2 ATP + H2O = carbamoyl phosphate + L-glutamate + 2 ADP + phosphate + 2 H(+) [RHEA:18633]
  hydrogencarbonate + NH4(+) + 2 ATP = carbamoyl phosphate + 2 ADP + phosphate + 2 H(+) [RHEA:18029]
Step 2 of 3: aspartate carbamoyltransferase (EC 2.1.3.2). Genes: pyrB (H9L16_01500, A0A7G9SUF5)
  carbamoyl phosphate + L-aspartate = N-carbamoyl-L-aspartate + phosphate + H(+) [RHEA:20013]

Sub-pathway: orotate from (S)-dihydroorotate (quinone route)
Step 1 of 1: dihydroorotate dehydrogenase (quinone) (EC 1.3.5.2). Genes: pyrD (H9L16_10915, A0A7G9SMX7)
  (S)-dihydroorotate + a quinone = orotate + a quinol [RHEA:30187]

Sub-pathway: UMP from orotate
Step 1 of 2: orotate phosphoribosyltransferase (EC 2.4.2.10). Genes: pyrE (H9L16_03975, A0A7G9SSE1)
  orotidine 5'-phosphate + diphosphate = orotate + 5-phospho-alpha-D-ribose 1-diphosphate [RHEA:10380]
Step 2 of 2: orotidine-5'-phosphate decarboxylase (EC 4.1.1.23). Genes: pyrF (H9L16_07870, A0A7G9SUB6)
  orotidine 5'-phosphate + H(+) = UMP + CO2 [RHEA:11596]
